Organism: Photobacterium lutimaris. Proteins placed by automatic annotation (unreviewed entries).

Sub-pathway: menaquinol from 1,4-dihydroxy-2-naphthoate
Step 1 of 2: 1,4-dihydroxy-2-naphthoate polyprenyltransferase (EC 2.5.1.74). Genes: menA (C9I99_15490, A0A2T3IWZ1)
  an all-trans-polyprenyl diphosphate + 1,4-dihydroxy-2-naphthoate + H(+) = a 2-demethylmenaquinol + CO2 + diphosphate [RHEA:26478]
Step 2 of 2: demethylmenaquinone methyltransferase (EC 2.1.1.163); 2-methoxy-6-polyprenyl-1,4-benzoquinol methylase (EC 2.1.1.201). Genes: ubiE (C9I99_14745, A0A2T3IWJ4)
  a 2-demethylmenaquinol + S-adenosyl-L-methionine = a menaquinol + S-adenosyl-L-homocysteine + H(+) [RHEA:42640]
  a 2-methoxy-6-(all-trans-polyprenyl)benzene-1,4-diol + S-adenosyl-L-methionine = a 5-methoxy-2-methyl-3-(all-trans-polyprenyl)benzene-1,4-diol + S-adenosyl-L-homocysteine + H(+) [RHEA:28286]

Not placed at a step:
Member: o-succinylbenzoate synthase (EC 4.2.1.113). Genes: menC (C9I99_13580, A0A2T3IXH7)
  (1R,6R)-6-hydroxy-2-succinyl-cyclohexa-2,4-diene-1-carboxylate = 2-succinylbenzoate + H2O [RHEA:10196]
Member: isochorismate synthase (EC 5.4.4.2). Genes: menF (C9I99_13565, A0A2T3IXI1)
  chorismate = isochorismate [RHEA:18985]
Member: 2-succinyl-5-enolpyruvyl-6-hydroxy-3-cyclohexene-1-carboxylic-acid synthase (EC 2.2.1.9). Genes: menD (C9I99_13570, A0A2T3IXF8)
  isochorismate + 2-oxoglutarate + H(+) = 5-enolpyruvoyl-6-hydroxy-2-succinyl-cyclohex-3-ene-1-carboxylate + CO2 [RHEA:25593]
Member: 2-succinyl-6-hydroxy-2,4-cyclohexadiene-1-carboxylate synthase (EC 4.2.99.20). Genes: menH (C9I99_13575, A0A2T3IXH2)
  5-enolpyruvoyl-6-hydroxy-2-succinyl-cyclohex-3-ene-1-carboxylate = (1R,6R)-6-hydroxy-2-succinyl-cyclohexa-2,4-diene-1-carboxylate + pyruvate [RHEA:25597]
Member: 1,4-dihydroxy-2-naphthoyl-CoA synthase (EC 4.1.3.36). Genes: menB (C9I99_06660, A0A2T3J116)
  2-succinylbenzoyl-CoA + H(+) = 1,4-dihydroxy-2-naphthoyl-CoA + H2O [RHEA:26562]

Pathway: menaquinone biosynthesis (quinol/quinone metabolism) in Photobacterium lutimaris.
